IMP biosynthesis via salvage pathway in Tsukamurella conjunctivitidis

Class: Purine metabolism. Proteins placed by automatic annotation (unreviewed entries).

Sub-pathway: IMP from hypoxanthine
Step 1 of 1: hypoxanthine phosphoribosyltransferase (EC 2.4.2.8). Genes: hpt (FK530_04295, A0A5C5S3S2)
  GMP + diphosphate = guanine + 5-phospho-alpha-D-ribose 1-diphosphate [RHEA:25424]
  IMP + diphosphate = hypoxanthine + 5-phospho-alpha-D-ribose 1-diphosphate [RHEA:17973]
